L-lysine degradation via saccharopine pathway in Klebsormidium nitens

Class: Amino-acid degradation. Proteins placed by automatic annotation (unreviewed entries).

Sub-pathway: glutaryl-CoA from L-lysine
Step 6 of 6: dihydrolipoyllysine-residue succinyltransferase (EC 2.3.1.61). Genes: KFL_000680190 (A0A0U9HIS2)
  N(6)-[(R)-dihydrolipoyl]-L-lysyl-[protein] + succinyl-CoA = N(6)-[(R)-S(8)-succinyldihydrolipoyl]-L-lysyl-[protein] + CoA [RHEA:15213]

Not placed at a step:
Other members. Genes: KFL_002830070 (A0A1Y1IB29)
